Lipopolysaccharide biosynthesis in Sodalis glossinidius str. 'morsitans'

Class: Bacterial outer membrane biogenesis. Proteins placed by automatic annotation (unreviewed entries).

Member: 3-deoxy-manno-octulosonate-8-phosphatase (EC 3.1.3.45). Genes: SG0203 (Q2NWJ7)
  3-deoxy-alpha-D-manno-2-octulosonate-8-phosphate + H2O = 3-deoxy-alpha-D-manno-oct-2-ulosonate + phosphate [RHEA:11500]
Member: Kdo2-lipid IVA acyltransferase (EC 2.3.1.241). Genes: lpxL (SG1047, Q2NU53)
  an alpha-Kdo-(2->4)-alpha-Kdo-(2->6)-lipid IVA + a fatty acyl-[ACP] = an alpha-Kdo-(2->4)-alpha-Kdo-(2->6)-(acyl)-lipid IVA + holo-[ACP] [RHEA:69396]
Member: acyl-Kdo2-lipid IVA acyltransferase (EC 2.3.1.243). Genes: lpxM (SG1265, Q2NTI5)
  an alpha-Kdo-(2->4)-alpha-Kdo-(2->6)-(acyl)-lipid IVA + a fatty acyl-[ACP] = an alpha-Kdo-(2->4)-alpha-Kdo-(2->6)-lipid A + holo-[ACP] [RHEA:69400]
Member: Kdo2-lipid IVA palmitoleoyltransferase (EC 2.3.1.242). Genes: lpxP (SG0784, Q2NUW6)
  an alpha-Kdo-(2->4)-alpha-Kdo-(2->6)-lipid IVA + a fatty acyl-[ACP] = an acyl-alpha-Kdo-(2->4)-alpha-Kdo-(2->6)-lipid IVA + holo-[ACP] [RHEA:74287]
